Pathway: Arginine and proline metabolism - Listeria monocytogenes L312 (serotype 4b)
KEGG pathway lmol00330
Organism: Listeria monocytogenes L312 (serotype 4b) (Prokaryotes > Bacteria > Bacilli > Listeria)
The steps and any description are KEGG's general ones. This genome's genes are matched to them by orthology.
Class: Metabolism > Amino acid metabolism

[Proline biosynthesis, glutamate => proline (module M00015, complete in this genome)]
(1) L-Glutamate => L-Glutamyl 5-phosphate. ATP + L-Glutamate <=> ADP + L-Glutamyl 5-phosphate (R00239, EC 2.7.2.11). Catalysed by glutamate 5-kinase: proB (LMOL312_1257).
(2) L-Glutamyl 5-phosphate => L-Glutamate 5-semialdehyde. L-Glutamate 5-semialdehyde + Orthophosphate + NADP+ <=> L-Glutamyl 5-phosphate + NADPH + H+ (R03313, EC 1.2.1.41). Catalysed by glutamate-5-semialdehyde dehydrogenase: proA (LMOL312_1256).
(3) L-Glutamate 5-semialdehyde <=> (S)-1-Pyrroline-5-carboxylate. L-Glutamate 5-semialdehyde <=> (S)-1-Pyrroline-5-carboxylate + H2O (R03314). Non-enzymatic.
(4) (S)-1-Pyrroline-5-carboxylate <=> L-Proline. L-Proline + NADP+ <=> (S)-1-Pyrroline-5-carboxylate + NADPH + H+ (R01251, EC 1.5.1.2). Catalysed by pyrroline-5-carboxylate reductase: proC (LMOL312_0398), proG (LMOL312_1384).

[Further reactions]
- (S)-1-Pyrroline-5-carboxylate <=> L-Proline. L-Proline + NAD+ <=> (S)-1-Pyrroline-5-carboxylate + NADH + H+ (R01248, EC 1.5.1.2). Catalysed by pyrroline-5-carboxylate reductase: proC, proG.
- 4-Guanidinobutanamide => 4-Guanidinobutanoate. 4-Guanidinobutanamide + H2O <=> 4-Guanidinobutanoate + Ammonia (R03180, EC 3.5.1.4). Catalysed by amidase: LMOL312_0849, LMOL312_2563.
- Agmatine => N-Carbamoylputrescine. Agmatine + H2O <=> N-Carbamoylputrescine + Ammonia (R01416, EC 3.5.3.12). Catalysed by agmatine deiminase: LMOL312_0046, LMOL312_0048.
- Putrescine => N-Acetylputrescine. Acetyl-CoA + Putrescine <=> CoA + N-Acetylputrescine (R01154, EC 2.3.1.57). Catalysed by diamine N-acetyltransferase: speG (LMOL312_0009), LMOL312_2361.
- Creatinine <=> Creatine. Creatinine + H2O <=> Creatine (R01884, EC 3.5.2.10). Catalysed by creatinine amidohydrolase: LMOL312_2606.
- L-1-Pyrroline-3-hydroxy-5-carboxylate => Hydroxyproline. Hydroxyproline + NAD+ <=> L-1-Pyrroline-3-hydroxy-5-carboxylate + NADH + H+ (R03291, EC 1.5.1.2). Catalysed by pyrroline-5-carboxylate reductase: proC, proG.
- L-1-Pyrroline-3-hydroxy-5-carboxylate => Hydroxyproline. Hydroxyproline + NADP+ <=> L-1-Pyrroline-3-hydroxy-5-carboxylate + NADPH + H+ (R03293, EC 1.5.1.2). Catalysed by pyrroline-5-carboxylate reductase: proC, proG.
- L-erythro-4-Hydroxyglutamate => (4R)-4-Hydroxy-2-oxoglutarate. L-erythro-4-Hydroxyglutamate + 2-Oxoglutarate <=> (4R)-4-Hydroxy-2-oxoglutarate + L-Glutamate (R05052, EC 2.6.1.1). Catalysed by aspartate aminotransferase: aspB-1 (LMOL312_1907).
- L-erythro-4-Hydroxyglutamate => (4R)-4-Hydroxy-2-oxoglutarate. D-Aspartate + (4R)-4-Hydroxy-2-oxoglutarate <=> Oxaloacetate + L-erythro-4-Hydroxyglutamate (R05053, EC 2.6.1.21). Catalysed by D-alanine transaminase: dat (LMOL312_1621).

[Compounds on the reference map, across all species]
Peptide; S-Adenosyl-L-methionine; Pyruvate; L-Glutamate; Glyoxylate; L-Arginine; L-Ornithine; Urea; Putrescine; L-Proline; Agmatine; Sarcosine; p-Coumaroyl-CoA; Creatine; Spermidine; 4-Aminobutanoate; Feruloyl-CoA; 5-Aminopentanoate; N-Carbamoylputrescine; L-Aspartate 4-semialdehyde; Nitric oxide; 4-Aminobutyraldehyde; Guanidinoacetate; Spermine; D-Proline; Creatinine; Homocarnosine; 1,3-Diaminopropane; 4-Guanidinobutanoate; N-Carbamoylsarcosine; 5-Amino-2-oxopentanoic acid; S-Adenosylmethioninamine; Hydroxyproline; L-Glutamate 5-semialdehyde; N-Acetyl-L-glutamate 5-semialdehyde; Nopaline; Phosphocreatine; N-Methylhydantoin; 4-Guanidinobutanal; N-Acetylputrescine; 4-Acetamidobutanoate; 4-Guanidinobutanamide; Phosphoguanidinoacetate; L-Glutamyl 5-phosphate; N2-Succinyl-L-arginine; Norspermidine; N2-Succinyl-L-ornithine; 1-Pyrroline-2-carboxylate; 5-Guanidino-2-oxopentanoate; (S)-1-Pyrroline-5-carboxylate; Octopine; L-1-Pyrroline-3-hydroxy-5-carboxylate; trans-3-Hydroxy-L-proline; N-Succinyl-L-glutamate; N-Succinyl-L-glutamate 5-semialdehyde; N(omega)-Hydroxyarginine; N4-Acetylaminobutanal; L-4-Hydroxyglutamate semialdehyde; L-Arginine phosphate; (4R)-4-Hydroxy-2-oxoglutarate; L-erythro-4-Hydroxyglutamate; Feruloylputrescine; gamma-L-Glutamylputrescine; gamma-Glutamyl-gamma-aminobutyraldehyde; 4-(L-gamma-Glutamylamino)butanoate; Carboxyspermidine; Carboxynorspermidine; p-Coumaroylputrescine; cis-3-Hydroxy-L-proline; N1-(3-Aminopropyl)agmatine; N1-[(S)-3-amino-3-carboxypropyl]agmatine

[Modules complete in this genome]
- Proline biosynthesis, glutamate => proline (M00015)

[Related pathways]
- Citrate cycle (TCA cycle); Arginine biosynthesis; Alanine, aspartate and glutamate metabolism; Glycine, serine and threonine metabolism; Cysteine and methionine metabolism; Lysine degradation; beta-Alanine metabolism; D-Amino acid metabolism; Glutathione metabolism; Glyoxylate and dicarboxylate metabolism; Butanoate metabolism; Pantothenate and CoA biosynthesis
